A KEGG organism pathway
Organism: Borrelia miyamotoi CT14D4 (Prokaryotes > Bacteria > Spirochaetota > Borrelia)
Projected from a reference pathway through KEGG orthologs, so not all of it need apply to this organism.

[Reactions]
  3-Oxohexanoyl-CoA <=> Butanoyl-CoA + Acetyl-CoA. Acetyl-CoA + Butanoyl-CoA <=> CoA + 3-Oxohexanoyl-CoA (R01177, EC 2.3.1.9). Catalysed by acetyl-CoA C-acetyltransferase: RJ61_00525.
  Acetoacetyl-CoA <=> Acetyl-CoA. 2 Acetyl-CoA <=> CoA + Acetoacetyl-CoA (R00238, EC 2.3.1.9). Catalysed by acetyl-CoA C-acetyltransferase: RJ61_00525.
  Hexadecanoic acid <=> Palmitoyl-CoA. ATP + Hexadecanoic acid + CoA <=> AMP + Palmitoyl-CoA + Diphosphate (R01280, EC 6.2.1.3). Catalysed by long-chain-fatty-acid---CoA ligase: RJ61_00670, RJ61_02885.

This pathway is Fatty acid degradation - Borrelia miyamotoi CT14D4.
KEGG pathway bmiy00071
Class: Metabolism > Lipid metabolism

[Modules complete in this genome]
  beta-Oxidation, acyl-CoA synthesis (M00086)
